Organism: Quercus lobata
Source: MapMan bin assignment (PLAZA 5.0)

Coat protein I (COPI) coatomer machinery (13):
LOC115967790, LOC115968837, LOC115968999, LOC115969173, LOC115974431, LOC115977472, LOC115988615, LOC115989260, LOC115992605, LOC115993987, QL05p009718, QL05p009726, QL05p024873

Protein cargo receptor activities (11):
LOC115957663 LOC115962326 LOC115968799 LOC115971556 LOC115974357 LOC115987104 LOC115991953 LOC115992138 QL06p046956 QL08p020541 QL09p048685

Tethering (19):
- LOC115975788 (Vps51/Vps67 family (components of vesicular transport) protein)
- QL01p051634
- QL02p096242
- EYE (conserved oligomeric Golgi complex component-related / COG complex component-like protein)
- QL01p037797
- LOC115969407 (conserved oligomeric Golgi complex component-related / COG complex component-like protein)
- QL08p044839
- QL01p051611
- LOC115968606 (neuroblastoma-amplified sequence protein)
- QL12p003889
- LOC115977368 (conserved oligomeric Golgi complex subunit 3-like)
- QL10p004063
- QL01p051624
- QL02p096254
- LOC115955849 (conserved oligomeric Golgi complex subunit 4)
- LOC115982727 (RINT-1 / TIP-1 family)
- LOC115955620 (vesicle docking protein)
- QL10p003704
- MAG2 (RINT-1 / TIP-1 family)

MapMan bin: Vesicle trafficking > Golgi-ER retrograde trafficking
Identifier: 22.2
Parent bin: Vesicle trafficking
Child terms with annotated genes: Vesicle trafficking > Golgi-ER retrograde trafficking > Coat protein I (COPI) coatomer machinery (13); Vesicle trafficking > Golgi-ER retrograde trafficking > protein cargo receptor activities (11); Vesicle trafficking > Golgi-ER retrograde trafficking > vesicle tethering (19)
